One subsystem of EMBL GEMs Herbaspirillum chlorophenolicum CPW301, a genome-scale metabolic model of Herbaspirillum chlorophenolicum CPW301: 6 reactions and 6 genes.
The model file names no subsystems; reactions are grouped by the subsystem or pathway that their identifiers have in BiGG, VMH, KEGG or MetaCyc, so a group may be only a fragment of its pathway.

- Allantoin + H2O => Allantoate + H+ in the cytosol. Allantoinase (EC 3.5.2.5), encoded by WP_050466775.1 or WP_050468373.1.
- Cyanate + 3 H+ + Bicarbonate => 2 CO2 + Ammonium in the cytosol. Cyanate aminohydrolase (EC 4.2.1.104), encoded by WP_050468918.1.
- NADH + 2 Nitric oxide + 2 O2 => H+ + NAD+ + 2 Nitrate in the cytosol. Nitric oxide dioxygenase (EC 1.14.12.17), encoded by WP_050469405.1.
- 2 H+ + Nitrate + 2 Reduced ferredoxin => H2O + Nitrite + 2 Oxidized ferredoxin in the cytosol. Ferredoxin-nitrate reductase (EC 1.7.7.2), encoded by WP_050467856.1.
- NADPH + 2 Nitric oxide + 2 O2 => H+ + NADP+ + 2 Nitrate in the cytosol. Nitric oxide dioxygenase (EC 1.14.12.17), encoded by WP_050469405.1.
- 2 H+ + H2O + (-)-Ureidoglycolate => CO2 + Glyoxylate + 2 Ammonium in the cytosol. Ureidoglycolate hydrolase (EC 3.5.3.19), encoded by WP_082221564.1.

Genes: WP_050466775.1, WP_050468373.1, WP_050468918.1, WP_050467856.1, WP_050469405.1, WP_082221564.1

Subsystem: Nitrogen metabolism